EMBL GEMs Aureimonas jatrophae L7 484 KACC 16230 DSM 25025: genome-scale metabolic model of Aureimonas jatrophae L7 484 KACC 16230 DSM 25025
Built automatically with CarveMe from the RefSeq genome (Machado et al. 2018, PMID 30192979).

The model has 1698 reactions, 1214 metabolites and 928 genes. Metabolites by compartment: cytosol 838, periplasm 209, extracellular space 167.
The model file names no subsystems; reactions are grouped by the subsystem or pathway that their identifiers have in BiGG, VMH, KEGG or MetaCyc, so a group may be only a fragment of its pathway.

Subsystems (reactions, genes):
- Exchange and demand reactions: 167, 0
- Glycerophospholipid metabolism: 127, 20
- Transport, Inner Membrane: 124, 111
- Cell Envelope Biosynthesis: 118, 51
- Cofactor and Prosthetic Group Biosynthesis: 114, 96
- Alternate Carbon Metabolism: 105, 106
- Nucleotide Salvage Pathway: 91, 60
- Transport, Outer Membrane Porin: 81, 4
- Transport: 73, 93
- Membrane Lipid Metabolism: 53, 27
- Inorganic Ion Transport and Metabolism: 40, 36
- Murein Recycling: 29, 25
- Arginine and proline metabolism: 29, 23
- Transport, extracellular: 26, 18
- Purine and Pyrimidine Biosynthesis: 23, 23
- Glycolysis / Gluconeogenesis: 21, 33
- Oxidative Phosphorylation: 21, 30
- Lipopolysaccharide Biosynthesis / Recycling: 21, 12
- Transport, Outer Membrane: 19, 8
- Tyrosine, Tryptophan, and Phenylalanine Metabolism: 19, 28
- Reactions with no subsystem: 17, 14
- Lysine metabolism: 16, 8
- PHAs Metabolism: 16, 2
- Methionine Metabolism: 16, 14
- Valine, leucine, and isoleucine metabolism: 15, 12
- Threonine and Lysine Metabolism: 13, 17
- Pentose phosphate pathway: 13, 13
- Folate Metabolism: 13, 9
- Histidine metabolism: 12, 13
- Amino acids and related molecules: 11, 8
- Cysteine Metabolism: 11, 20
- Murein Biosynthesis: 11, 10
- Citric Acid Cycle: 10, 11
- Glycine and Serine Metabolism: 10, 9
- Membrane Metabolism: 10, 1
- Carbohydrates and related molecules: 9, 8
- Aromatic Compounds Degradation, B Ketoadipate pathway: 8, 11
- 4 hydroxyphenylacetate catabolism: 7, 5
- Nucleotides and nucleic acids: 7, 6
- Pyruvate metabolism: 6, 7
- Alanine and Aspartate Metabolism: 6, 12
- Aromatic Compound degradation: 5, 4
- Nitrogen metabolism: 5, 5
- Methylglyoxal Metabolism: 5, 8
- Fatty Acid Metabolism: 5, 0
- Anaplerotic Reactions: 5, 6
- NAD Metabolism: 5, 3
- Lipids: 4, 1
- Vitamins and Cofactor Biosynthesis: 4, 4
- Nucleotides: 4, 3
- Sulfur metabolism: 4, 4
- Tyrosine metabolism: 3, 1
- Fatty Acid Degradation: 3, 3
- Butanoate metabolism: 3, 1
- Lysine biosynthesis: 3, 2
- Nucleotide Metabolism: 3, 3
- TCA cycle: 3, 4
- Glycerolipid metabolism: 3, 6
- Folate biosynthesis: 3, 1
- Pyrimidine catabolism: 3, 2
- Polyprenyl Metabolism: 3, 2
- Fatty acid activation: 3, 1
- Fructose and mannose metabolism: 3, 3
- Central Metabolism: 3, 4
- Glutamate metabolism: 3, 5
- Glyoxylate and dicarboxylate metabolism: 3, 5
- Glycine, serine, alanine, and threonine metabolism: 3, 3
- Pentose and glucuronate interconversions: 3, 2
- Propanoate metabolism: 2, 3
- Redox Metabolism: 2, 3
- Glycine, serine and threonine metabolism: 2, 1
- Alternate Carbon and Nitrogen source, Amines and Polyamines Metabolism: 2, 2
- Other Amino Acid Metabolism: 2, 4
- Riboflavin metabolism: 2, 3
- Galactose metabolism: 2, 0
- Glyoxylate Metabolism: 2, 2
- Terpenoid backbone biosynthesis: 2, 2
- Pyrimidine metabolism: 2, 1
- Biomass and maintenance functions: 2, 2
- Gluconeogenesis: 2, 1
- Respiration: 2, 2
- Xylan Metabolism: 2, 1
- Benzoate degradation: 1, 2
- Urea cycle and metabolism of amino groups: 1, 1
- Carbohydrate Metabolism: 1, 0
- Coenzymes and prosthetic groups: 1, 0
- Purine metabolism (De novo): 1, 2
- IMP Biosynthesis: 1, 2
- Stickland Reaction: 1, 1
- Other function: 1, 1
- Fatty acid synthesis: 1, 0
- Methane metabolism: 1, 6
- Glycolysis: 1, 2
- Putative Transporters: 1, 0
- One carbon pool by folate: 1, 0
- Calvin cycle/Pentose phosphate pathway: 1, 1
- Purine metabolism: 1, 1
- Citrate cycle (TCA cycle): 1, 1
- Channel-type facilitator: 1, 6
- Inositol phosphate metabolism: 1, 1
- 1 2 Propanediol Catabolism: 1, 1
- Inositol Metabolism: 1, 1
- Other: 1, 0
- Glutathione metabolism: 1, 0
- Amino Acid Metabolism: 1, 2
- Photorespiration/Glyoxylate Degredation: 1, 1
- Vitamin B6 metabolism: 1, 1
- PEP-dependent transporter: 1, 0
- Secondary transporters: 1, 0
- Glycogen and sucrose metabolism: 1, 1
- Oxidoreduction of electron transfer metabolites: 1, 1
- SUCC transport: 1, 1
- Cofactor and Prosthetic Group Metabolism: 1, 3
- ATP-driven transport: 1, 5
- Tryptophan metabolism: 1, 3
- UREA CYCLE: 1, 3
- Transport, ABC system: 1, 5

Biomass reaction Biomass reaction: 0.000215957 10-Formyltetrahydrofolate + 0.497466 L-Alanine + 0.000215957 S-Adenosyl-L-methionine + 0.286451 L-Arginine + 0.233442 L-Asparagine + 0.233442 L-Aspartate + 52.4155 ATP + 0.00504062 Calcium + 0.00504062 Chloride + 0.000557809 Coenzyme A + 9.68419e-05 Co2+ + 0.129292 CTP + 0.000686609 Cu2+ + 0.0886878 L-Cysteine + 0.0253397 DATP + 0.0261638 DCTP + 0.0261638 DGTP + 0.0253397 DTTP + 0.000215957 Flavin adenine dinucleotide oxidized + 0.00650293 Fe2+ + 0.00756142 Fe3+ + 0.254849 L-Glutamine + 0.254849 L-Glutamate + 0.59329 Glycine + 0.208303 GTP + 47.0666 H2O + 0.0917461 L-Histidine + 0.281354 L-Isoleucine + 0.189029 Potassium + 0.436303 L-Leucine + 0.332324 L-Lysine + 0.148832 L-Methionine + 0.00840103 Magnesium + 0.000215957 5,10-Methylenetetrahydrofolate + 0.000669178 Mn2+ + 9.68419e-05 Menaquinol 8 + 0.00177318 Nicotinamide adenine dinucleotide + 0.000432883 Nicotinamide adenine dinucleotide phosphate + 0.179414 L-Phenylalanine + 0.214074 L-Proline + 0.000215957 Pyridoxal 5'-phosphate + 0.000215957 Riboflavin + 0.208977 L-Serine + 0.004201 Sulfate + 0.000215957 5,6,7,8-Tetrahydrofolate + 0.000215957 Thiamine diphosphate + 0.245675 L-Threonine + 0.0550478 L-Tryptophan + 0.133541 L-Tyrosine + 0.0968419 Undecaprenyl-diphospho-N-acetylmuramoyl-(N-acetylglucosamine)-L-ala-D-glu-meso-2,6-diaminopimeloyl-D-ala-D-ala + 0.139553 UTP + 0.409798 L-Valine + 0.000330231 Zinc => 52.2462 ADP + 52.2462 H+ + 52.242 Phosphate + 0.749462 Diphosphate